Organism: Azospirillum cavernae. Proteins placed by automatic annotation (unreviewed entries).

Sub-pathway: phenylpyruvate from prephenate
Step 1 of 1: prephenate dehydratase (EC 4.2.1.51). Genes: D3877_09060 (A0A418W3P7)
  prephenate + H(+) = 3-phenylpyruvate + CO2 + H2O [RHEA:21648]

Pathway: L-phenylalanine biosynthesis (amino-acid biosynthesis) in Azospirillum cavernae.
